AMP biosynthesis via salvage pathway in Bombycilla garrulus

Class: Purine metabolism. Proteins placed by automatic annotation (unreviewed entries).

Sub-pathway: AMP from adenine
Step 1 of 1: adenine phosphoribosyltransferase (EC 2.4.2.7). Genes: Aprt (BOMGAR_R05093, A0A7L1MKE9)
  AMP + diphosphate = 5-phospho-alpha-D-ribose 1-diphosphate + adenine [RHEA:16609]

Sub-pathway: AMP from adenosine
Step 1 of 1: adenosine kinase (EC 2.7.1.20). Genes: Adk (BOMGAR_R12521, A0A7L1MHJ0)
  adenosine + ATP = AMP + ADP + H(+) [RHEA:20824]
